Pathway: Chloroalkane and chloroalkene degradation - Streptomyces roseicoloratus
KEGG pathway sroc00625
Organism: Streptomyces roseicoloratus (Prokaryotes > Bacteria > Actinomycetota > Streptomyces)
Projected from a reference pathway through KEGG orthologs, so not all of it need apply to this organism.
Class: Metabolism > Xenobiotics biodegradation and metabolism

## Reactions
Chloroacetaldehyde => Chloroacetic acid. Chloroacetaldehyde + NAD+ + H2O <=> Chloroacetic acid + NADH + H+ (R05286, EC 1.2.1.3). Catalysed by aldehyde dehydrogenase (NAD+): RGF97_11675, RGF97_18305, RGF97_24125, RGF97_27490.
trans-3-Chloro-2-propene-1-ol => trans-3-Chloroallyl aldehyde. trans-3-Chloro-2-propene-1-ol + NAD+ <=> trans-3-Chloroallyl aldehyde + NADH + H+ (R05233, EC 1.1.1.1). Catalysed by S-(hydroxymethyl)glutathione dehydrogenase / alcohol dehydrogenase: RGF97_06780, RGF97_27495.
trans-3-Chloroallyl aldehyde => trans-3-Chloroacrylic acid. trans-3-Chloroallyl aldehyde + H2O <=> trans-3-Chloroacrylic acid + 2 H+ (R05237, EC 1.2.1.3). Catalysed by aldehyde dehydrogenase (NAD+): RGF97_11675, RGF97_18305, RGF97_24125, RGF97_27490.
cis-3-Chloro-2-propene-1-ol => cis-3-Chloroallyl aldehyde. cis-3-Chloro-2-propene-1-ol + NAD+ <=> cis-3-Chloroallyl aldehyde + NADH + H+ (R05234, EC 1.1.1.1). Catalysed by S-(hydroxymethyl)glutathione dehydrogenase / alcohol dehydrogenase: RGF97_06780, RGF97_27495.
cis-3-Chloroallyl aldehyde => cis-3-Chloroacrylic acid. cis-3-Chloroallyl aldehyde + H2O <=> cis-3-Chloroacrylic acid + 2 H+ (R05238, EC 1.2.1.3). Catalysed by aldehyde dehydrogenase (NAD+): RGF97_11675, RGF97_18305, RGF97_24125, RGF97_27490.
